mitochondria fusion pathway
Heterocephalus glaber, Rat Genome Database Pathway Ontology annotations

The events leading to fusion of mitochondria.

Identifier: PW:0001999
Parent terms: part of mitochondria dynamics pathway
Evidence codes: ISO sequence orthology

Genes annotated directly (6):
- Mfn1 (mitofusin 1): ISO PMID:21683788
- Stoml2 (stomatin like 2): ISO PMID:21683788
- Mfn2 (mitofusin 2): ISO PMID:21683788
- Pld6 (phospholipase D family member 6): ISO PMID:21683788
- Opa1 (OPA1 mitochondrial dynamin like GTPase): ISO PMID:21613270; ISO PMID:21683788
- Phb2 (prohibitin 2): ISO PMID:21683788
